Organism: Immundisolibacter cernigliae. Proteins placed by automatic annotation (unreviewed entries).

Sub-pathway: thiamine phosphate from 4-amino-2-methyl-5-diphosphomethylpyrimidine and 4-methyl-5-(2-phosphoethyl)-thiazole
Step 1 of 1: thiamine phosphate synthase (EC 2.5.1.3). Genes: thiE (PG2T_11200, A0A1B1YV70)
  2-[(2R,5Z)-2-carboxy-4-methylthiazol-5(2H)-ylidene]ethyl phosphate + 4-amino-2-methyl-5-(diphosphooxymethyl)pyrimidine + 2 H(+) = thiamine phosphate + CO2 + diphosphate [RHEA:47844]
  2-(2-carboxy-4-methylthiazol-5-yl)ethyl phosphate + 4-amino-2-methyl-5-(diphosphooxymethyl)pyrimidine + 2 H(+) = thiamine phosphate + CO2 + diphosphate [RHEA:47848]
  4-methyl-5-(2-phosphooxyethyl)-thiazole + 4-amino-2-methyl-5-(diphosphooxymethyl)pyrimidine + H(+) = thiamine phosphate + diphosphate [RHEA:22328]

Sub-pathway: thiamine diphosphate from thiamine phosphate
Step 1 of 1: thiamine-phosphate kinase (EC 2.7.4.16). Genes: thiL (PG2T_09930, A0A1B1YUS7)
  thiamine phosphate + ATP = thiamine diphosphate + ADP [RHEA:15913]

Not placed at a step:
Member: phosphomethylpyrimidine synthase (EC 4.1.99.17). Genes: thiC (PG2T_12760, A0A1B1YW83)
  5-amino-1-(5-phospho-beta-D-ribosyl)imidazole + S-adenosyl-L-methionine = 4-amino-2-methyl-5-(phosphooxymethyl)pyrimidine + CO + 5'-deoxyadenosine + formate + L-methionine + 3 H(+) [RHEA:24840]
Member: thiazole synthase (EC 2.8.1.10). Genes: thiG (PG2T_05185, A0A1B1YSE2)
  [ThiS sulfur-carrier protein]-C-terminal-Gly-aminoethanethioate + 2-iminoacetate + 1-deoxy-D-xylulose 5-phosphate = [ThiS sulfur-carrier protein]-C-terminal Gly-Gly + 2-[(2R,5Z)-2-carboxy-4-methylthiazol-5(2H)-ylidene]ethyl phosphate + 2 H2O + H(+) [RHEA:26297]
Other members. Genes: PG2T_08440 (A0A1B1YTZ1), PG2T_08495 (A0A1B1YU01)

Pathway: thiamine diphosphate biosynthesis (cofactor biosynthesis) in Immundisolibacter cernigliae.
